Pathway: Mycolic acid biosynthesis - Comamonas kerstersii
KEGG pathway cke00074
Organism: Comamonas kerstersii (Prokaryotes > Bacteria > Betaproteobacteria > Comamonas)
Derived from the reference map by orthology, which does not show that the pathway is active here.
Class: Metabolism > Lipid metabolism

## Reactions
Acetyl-CoA => Malonyl-CoA. ATP + Acetyl-CoA + HCO3- <=> ADP + Orthophosphate + Malonyl-CoA (R00742, EC 6.4.1.2). Catalysed by acetyl-CoA/propionyl-CoA/long-chain acyl-CoA carboxylase, biotin carboxylase, biotin carboxyl carrier protein: B5M06_00370.
Malonyl-CoA + Acyl-carrier protein => Malonyl-[acyl-carrier protein]. Malonyl-CoA + Acyl-carrier protein <=> CoA + Malonyl-[acyl-carrier protein] (R01626, EC 2.3.1.39). Catalysed by [acyl-carrier-protein] S-malonyltransferase: B5M06_02165.
Very-long-chain acyl-CoA => Very-long-chain alpha-carboxyacyl-CoA. ATP + Very-long-chain acyl-CoA + HCO3- <=> ADP + Orthophosphate + Very-long-chain alpha-carboxyacyl-CoA (R13256, EC 6.4.1.-). Catalysed by acetyl-CoA/propionyl-CoA/long-chain acyl-CoA carboxylase, biotin carboxylase, biotin carboxyl carrier protein: B5M06_00370.
Apo-[acyl-carrier protein] => Acyl-carrier protein. CoA + Apo-[acyl-carrier protein] <=> Adenosine 3',5'-bisphosphate + Acyl-carrier protein (R01625, EC 2.7.8.7). Catalysed by holo-[acyl-carrier protein] synthase: B5M06_02090.

## Other genes on the map
B5M06_02155: acyl carrier protein [K02078]
